One subsystem of AGORA2 Coprococcus eutactus ERR1022287, a genome-scale metabolic model of Coprococcus eutactus ERR1022287, version 2.01: 5 reactions and 8 genes.

- D-Glutamate <=> L-glutamate in the cytosol. glutamate racemase (EC 5.1.1.3), encoded by ERR1022287.contigs.RAST.CDS.80. MetaNetX MNXR31606.
- ATP + L-glutamate + Ammonium => ADP + L-glutamine + H+ + phosphate in the cytosol. Glutamine Synthetase (EC 6.3.1.2), encoded by ERR1022287.contigs.RAST.CDS.882 or ERR1022287.contigs.RAST.CDS.2482. Rhea 16172; KEGG R00253; MetaNetX MNXR100024.
- L-glutamine + H2O => L-glutamate + Ammonium in the cytosol. glutaminase (EC 1.4.1.13, 1.4.7.1, 3.5.1.2, 3.5.1.38, 4.3.3.6, 6.3.4.2, 6.3.5.2, 6.3.5.4, 6.3.5.5), encoded by ERR1022287.contigs.RAST.CDS.1088. Rhea 15892; KEGG R00256; MetaNetX MNXR100030.
- L-glutamate + H2O + NADP+ <=> 2-Oxoglutarate + H+ + NADPH + Ammonium in the cytosol. glutamate dehydrogenase (NADP) (EC 1.4.1.4), encoded by ERR1022287.contigs.RAST.CDS.418. MetaNetX MNXR82980.
- 2 L-glutamate + NADP+ <=> 2-Oxoglutarate + L-glutamine + H+ + NADPH in the cytosol. L-Glutamate:NADP+ oxidoreductase (transaminating) (EC 1.4.1.13), encoded by (ERR1022287.contigs.RAST.CDS.413 or ERR1022287.contigs.RAST.CDS.2381) and ERR1022287.contigs.RAST.CDS.2380. MetaNetX MNXR31609.

Genes: ERR1022287.contigs.RAST.CDS.882, ERR1022287.contigs.RAST.CDS.2482, ERR1022287.contigs.RAST.CDS.418, ERR1022287.contigs.RAST.CDS.1088, ERR1022287.contigs.RAST.CDS.413, ERR1022287.contigs.RAST.CDS.2381, ERR1022287.contigs.RAST.CDS.2380, ERR1022287.contigs.RAST.CDS.80

Subsystem: Glutamate metabolism